XMP biosynthesis via de novo pathway in Colletotrichum higginsianum IMI 349063

Class: Purine metabolism. Proteins placed by automatic annotation (unreviewed entries).

Sub-pathway: XMP from IMP
Step 1 of 1: IMP dehydrogenase (EC 1.1.1.205). Genes: CH63R_05972 (H1V1Y3)
  IMP + NAD(+) + H2O = XMP + NADH + H(+) [RHEA:11708]
